Lipid metabolism > phytosterol biosynthesis
Coffea canephora, MapMan bin assignment (PLAZA 5.0)

Identifier: 5.5
Parent bin: Lipid metabolism
Child terms with annotated genes: Lipid metabolism > phytosterol biosynthesis > plant sterol pathway (12); Lipid metabolism > phytosterol biosynthesis > phytosterol C4-demethylation complex (9); Lipid metabolism > phytosterol biosynthesis > phytosterol glycosylation (2); Lipid metabolism > phytosterol biosynthesis > phytosterol esterification (6); Lipid metabolism > phytosterol biosynthesis > phytosterol homeostasis (1)

Lipid metabolism > phytosterol biosynthesis > plant sterol pathway (12):
Cc11_g14940, Cc02_g28350, Cc04_g00180, Cc06_g05210, Cc00_g22670, Cc09_g06490, Cc00_g03610, Cc01_g15960, Cc07_g17610, Cc09_g09430, Cc00_g15970, Cc07_g08680

Lipid metabolism > phytosterol biosynthesis > phytosterol C4-demethylation complex (9):
- Cc00_g30330
- Cc01_g09410
- Cc01_g13410
- Cc03_g10730
- Cc03_g12100
- Cc06_g22850
- Cc06_g22860
- Cc08_g13340
- Cc10_g07920

Lipid metabolism > phytosterol biosynthesis > phytosterol glycosylation (2):
Cc10_g14450, Cc01_g17300

Lipid metabolism > phytosterol biosynthesis > phytosterol esterification (6):
Cc00_g13810, Cc01_g18010, Cc05_g14450, Cc05_g14460, Cc07_g08120, Cc09_g00890

Lipid metabolism > phytosterol biosynthesis > phytosterol homeostasis (1):
Cc09_g07620
